LPS core biosynthesis in Butyricimonas faecalis

Class: Bacterial outer membrane biogenesis. Proteins placed by automatic annotation (unreviewed entries).

Member: lipid IVA 3-deoxy-D-manno-octulosonic acid transferase (EC 2.4.99.12). Genes: D8S85_15140 (A0A3S9VZT8)
  lipid IVA (E. coli) + CMP-3-deoxy-beta-D-manno-octulosonate = alpha-Kdo-(2->6)-lipid IVA (E. coli) + CMP + H(+) [RHEA:28066]
